L-proline biosynthesis in Herbiconiux ginsengi

Class: Amino-acid biosynthesis. Proteins placed by automatic annotation (unreviewed entries).

Sub-pathway: L-glutamate 5-semialdehyde from L-glutamate
Step 1 of 2: glutamate 5-kinase (EC 2.7.2.11). Genes: proB (SAMN05216554_2477, A0A1H3QE98)
  L-glutamate + ATP = L-glutamyl 5-phosphate + ADP [RHEA:14877]
Step 2 of 2: glutamate-5-semialdehyde dehydrogenase (EC 1.2.1.41). Genes: proA (SAMN05216554_2475, A0A1H3QE49)
  L-glutamate 5-semialdehyde + phosphate + NADP(+) = L-glutamyl 5-phosphate + NADPH + H(+) [RHEA:19541]

Sub-pathway: L-proline from L-glutamate 5-semialdehyde
Step 1 of 1: pyrroline-5-carboxylate reductase (EC 1.5.1.2). Genes: proC (SAMN05216554_0834, A0A1H3L6M5)
  L-proline + NAD(+) = (S)-1-pyrroline-5-carboxylate + NADH + 2 H(+) [RHEA:14105]
  L-proline + NADP(+) = (S)-1-pyrroline-5-carboxylate + NADPH + 2 H(+) [RHEA:14109]

Not placed at a step:
Other members. Genes: SAMN05216554_1204 (A0A1H3LZD9)
